RNA degradation - Halophilic archaeon
KEGG pathway hah03018
Organism: Halophilic archaeon (Prokaryotes > Archaea > Methanobacteriota > unclassified Halobacteriales)
The steps and any description are KEGG's general ones. This genome's genes are matched to them by orthology.
Class: Genetic Information Processing > Folding, sorting and degradation

The correct processing, quality control and turnover of cellular RNA molecules are critical to many aspects in the expression of genetic information. In eukaryotes, two major pathways of mRNA decay exist and both pathways are initiated by poly(A) shortening of the mRNA. In the 5' to 3' pathway, this is followed by decapping which then permits the 5' to 3' exonucleolytic degradation of transcripts. In the 3' to 5' pathway, the exosome, a large multisubunit complex, plays a key role. The exosome exists in archaeal cells, too. In bacteria, endoribonuclease E, a key enzyme involved in RNA decay and processing, organizes a protein complex called degradosome. RNase E or R interacts with the phosphate-dependent exoribonuclease polynucleotide phosphorylase, DEAD-box helicases, and additional factors in the RNA-degrading complex.

Genes
Halar_1549: Enolase [K01689; EC 4.2.1.11]
Halar_0911: ribonuclease II [K12573; EC 3.1.13.1]
Halar_1853: putative hydrolase [K12574; EC 3.1.-.-]
Halar_2629: Chaperone protein dnaK [K04043]
Halar_3034: thermosome [K04077; EC 5.6.1.7]
Halar_3265: thermosome [K04077; EC 5.6.1.7]
